EMBL GEMs Mycoplasma lipofaciens ATCC 35015, a genome-scale metabolic model of Mycoplasma lipofaciens ATCC 35015: subsystems with one or two reactions
The model file names no subsystems; reactions are grouped by the subsystem or pathway that their identifiers have in BiGG, VMH, KEGG or MetaCyc, so a group may be only a fragment of its pathway.

Membrane Lipid Metabolism
1. Acetyl-CoA C-acetyltransferase (ACACT1r), EC 2.3.1.9
   2 Acetyl-CoA <-> Acetoacetyl-CoA + CoA  (cytosol)

TCA cycle
1. Pyruvate dehydrogenase (dihydrolipoamide dehydrogenase) reversible (PDHcr), EC 1.8.1.4
   NAD+ + Dihydrolipoamide -> H+ + NADH + Lipoamide  (cytosol)
   Genes: WP_036456761.1
2. Oxoglutarate dehydrogenase (lipoamide) (AKGDa), EC 1.2.4.2
   2-Oxoglutarate + H+ + Lipoamide <-> CO2 + S Succinyldihydrolipoamide  (cytosol)

Citric Acid Cycle
1. Oxoglutarate dehydrogenase (dihydrolipoamide S-succinyltransferase) (AKGDb), EC 2.3.1.61
   CoA + S Succinyldihydrolipoamide -> Succinyl-CoA + Dihydrolipoamide  (cytosol)

Cysteine Metabolism
1. Alanyl aminopeptidase (cys-gly) (AMPTASECG), EC 3.4.13.18
   Cys-Gly + H2O -> L-Cysteine + Glycine  (cytosol)
   Genes: WP_027120743.1
2. Sulfate adenyltransferase (SADT2), EC 2.7.7.4
   ATP + GTP + H2O + Sulfate -> Adenosine 5'-phosphosulfate + GDP + Phosphate + Diphosphate  (cytosol)
   Genes: WP_027120927.1

Sulfur metabolism
1. Adenosine 5'-phosphosulfate reductase; (APSR), EC 1.8.4.10
   Adenosine 5'-phosphosulfate + Reduced thioredoxin -> AMP + 2 H+ + Sulfite + Oxidized thioredoxin  (cytosol)

Threonine and Lysine Metabolism
1. L-allo-threonine dehydrogenase (ATHRDHr), EC 1.1.1.381
   L-Allo-threonine + NADP+ <-> L-2-Amino-3-oxobutanoate + H+ + NADPH  (cytosol)

Aromatic Compound degradation
1. Benzoate CoA ligase (BCOALIG), EC 6.2.1.25
   ATP + CoA + 4 H+ + Benzoate -> AMP + Diphosphate + Benzoyl-CoA  (cytosol)
2. Benzoylsuccinyl-CoA thiolase (BSCT)
   CoA + 4 H+ + O-Succinylbenzoyl-CoA <-> Succinyl-CoA + Benzoyl-CoA  (cytosol)

Nitrogen metabolism
1. Carbamate kinase (CBMKr), EC 2.7.2.2
   ATP + CO2 + Ammonium <-> ADP + Carbamoyl phosphate + 2 H+  (cytosol)
   Genes: WP_027120792.1

Glycerolipid Synthesis
1. CDAPPA HP (CDAPPA_HP), EC 3.6.1.26
   H2O + CDP-Diacylglycerol Hp specific -> CMP + 2 H+ + Phosphatidic acid Hp specific  (cytosol)
2. DASYN HP (DASYN_HP), EC 2.7.7.41
   CTP + H+ + Phosphatidic acid Hp specific <-> Diphosphate + CDP-Diacylglycerol Hp specific  (cytosol)
   Genes: WP_027120510.1

Purine and Pyrimidine Biosynthesis
1. CTP synthase (glutamine) (CTPS2), EC 6.3.4.2
   ATP + L-Glutamine + H2O + UTP -> ADP + CTP + L-Glutamate + 2 H+ + Phosphate  (cytosol)
   Genes: WP_036456744.1
2. Guanylate kinase  GMPdATP (GK2), EC 2.7.4.8
   DATP + GMP <-> DADP + GDP  (cytosol)
   Genes: WP_027120844.1

Pyrimidine metabolism
1. DCMP deaminase (DCMPDA), EC 3.5.4.12
   DCMP + H+ + H2O <-> DUMP + Ammonium  (cytosol)
   Genes: WP_027120505.1
2. Pyrimidine-nucleoside phosphorylase (cytosine) (PYNP1), EC 2.4.2.2
   Cytosine + Alpha-D-Ribose 1-phosphate -> Cytidine + Phosphate  (cytosol)
   Genes: WP_027120633.1

Fructose and mannose metabolism
1. D Fructose 1 phosphate D glyceraldehyde 3 phosphate lyase (FBA2), EC 4.1.2.13
   D-Fructose 1-phosphate <-> Dihydroxyacetone phosphate + D-Glyceraldehyde  (cytosol)
   Genes: WP_027120565.1

Phosphate and sulfur
1. FMN dependent monooxygenase  isethionate (FDMO6_1)
   O2 + Flavin mononucleotide reduced + Isethionate -> FMN + Glycolaldehyde + H+ + H2O + Sulfite  (cytosol)

Membrane bioenergetics
1. FMN reductase  NADPH dependent (FMNRy)
   FMN + H+ + NADPH -> NADP+ + Flavin mononucleotide reduced  (cytosol)

Galactose metabolism
1. Galactose 1 phosphate uridylyltransferase (GALT), EC 2.7.7.64
   Alpha-D-Galactose 1-phosphate + H+ + UTP <-> Diphosphate + UDPgalactose  (cytosol)

Glycerolipid metabolism
1. D-Glyceraldehyde dehydrogenase (GLYALDDr), EC 1.2.1.3
   D-Glyceraldehyde + H2O + NAD+ -> (R)-Glycerate + 2 H+ + NADH  (cytosol)
   Genes: WP_051586199.1

Glyoxylate Metabolism
1. Glycerate kinase (GLYCK), EC 2.7.1.31
   ATP + (R)-Glycerate -> 3-Phospho-D-glycerate + ADP + H+  (cytosol)

Polyprenyl Metabolism
1. 2C-methyl-D-erythritol 2,4 cyclodiphosphate dehydratase (MECDPDH)
   2-C-methyl-D-erythritol 2,4-cyclodiphosphate + H+ -> 1-hydroxy-2-methyl-2-(E)-butenyl 4-diphosphate + H2O  (cytosol)

Nucleotides and nucleic acids
1. NAD kinase  dATP (NADK2), EC 2.7.1.23
   DATP + NAD+ -> DADP + H+ + NADP+  (cytosol)
2. NAD kinase  dTTP (NADK5), EC 2.7.1.23
   DTTP + NAD+ -> DTDP + H+ + NADP+  (cytosol)

NAD Metabolism
1. Nicotinate-mononucleotide adenylyltransferase (NADS2), EC 6.3.5.1
   ATP + Deamino-NAD+ + L-Glutamine + H2O -> AMP + L-Glutamate + H+ + NAD+ + Diphosphate  (cytosol)
   Genes: WP_027120374.1

Nicotinate and nicotinamide metabolism
1. NAPRTase (NAPRT), EC 2.4.2.11
   H+ + Nicotinate + 5-Phospho-alpha-D-ribose 1-diphosphate -> Nicotinate D-ribonucleotide + Diphosphate  (cytosol)
   Genes: WP_027120639.1

Biomass and maintenance functions
1. Nucleoside-triphosphatase (ATP) (NTP1), EC 3.6.4.9
   ATP + H2O -> ADP + H+ + Phosphate  (cytosol)
   Genes: WP_027120355.1 or WP_027120526.1 or WP_027120841.1
2. ATP maintenance requirement (ATPM), EC 3.6.1.15, 3.6.1.3, 3.6.1.5
   ATP + H2O -> ADP + H+ + Phosphate  (cytosol)
   Genes: none (spontaneous)

Arginine and proline metabolism
1. Ornithine carbamoyltransferase (OCBT), EC 2.1.3.3
   Carbamoyl phosphate + Ornithine <-> L-Citrulline + H+ + Phosphate  (cytosol)
   Genes: WP_027120791.1

Gluconeogenesis
1. Pyruvate dehydrogenase (lipoamide) (PDHa), EC 1.2.4.1
   H+ + Pyruvate + Lipoamide -> CO2 + S-Acetyldihydrolipoamide  (cytosol)
2. Pyruvate dehydrogenase (dihydrolipoamide) reversible (PDHbr), EC 2.3.1.12
   CoA + S-Acetyldihydrolipoamide <-> Acetyl-CoA + Dihydrolipoamide  (cytosol)

Amino Acid Metabolism
1. Pyridoxal-5-phosphate synthase (PLPS)
   Glyceraldehyde 3-phosphate + L-Glutamine + Alpha-D-Ribose 5-phosphate -> L-Glutamate + H+ + 3 H2O + Phosphate + Pyridoxal 5'-phosphate  (cytosol)

Anaplerotic Reactions
1. Inorganic diphosphatase (PPA), EC 3.6.1.1
   H2O + Diphosphate -> H+ + 2 Phosphate  (cytosol)
   Genes: WP_027120559.1

Histidine metabolism
1. Phosphoribosylpyrophosphate synthetase (PRPPS), EC 2.7.6.1
   ATP + Alpha-D-Ribose 5-phosphate <-> AMP + H+ + 5-Phospho-alpha-D-ribose 1-diphosphate  (cytosol)
   Genes: WP_027120575.1

Alanine, aspartate and glutamate metabolism
1. Serine-pyruvate aminotransferase (SPTc), EC 2.6.1.51
   Pyruvate + L-Serine <-> L-Alanine + Hydroxypyruvate  (cytosol)
   Genes: WP_051586208.1

Glyoxylate and dicarboxylate metabolism
1. Serine-glyoxilate aminotransferase (SPT_syn), EC 2.6.1.45
   Glyoxylate + L-Serine <-> Glycine + Hydroxypyruvate  (cytosol)
   Genes: WP_051586208.1

Glycine, serine, alanine, and threonine metabolism
1. L-allo-Threonine Aldolase (THRA2i), EC 4.1.2.5
   L-Allo-threonine -> Acetaldehyde + Glycine  (cytosol)
   Genes: WP_027120347.1
2. Threonine aldolase (THRAi), EC 4.1.2.5
   L-Threonine -> Acetaldehyde + Glycine  (cytosol)
   Genes: WP_027120347.1

Oxidative Phosphorylation
1. Thioredoxin reductase (NADPH) (TRDR), EC 1.8.1.9
   H+ + NADPH + Oxidized thioredoxin -> NADP+ + Reduced thioredoxin  (cytosol)
   Genes: WP_027120381.1 or WP_027120811.1 or WP_036456955.1